MapMan bin: Coenzyme metabolism > prenylquinone biosynthesis > ubiquinone biosynthesis > 4-hydroxybenzoate:polyprenyl diphosphate transferase (COQ2)
Species: Medicago truncatula
Database: MapMan bin assignment (PLAZA 5.0)
Identifier: 7.8.3.1
Parent bin: Coenzyme metabolism > prenylquinone biosynthesis > ubiquinone biosynthesis

Genes assigned to this bin (2):
- Medtr3g111660
- Medtr7g073970
